MapMan bin: Cell cycle organisation > organelle division > plastid division > FtsZ ring placement > assembly factor (ARC3)
Species: Aegilops tauschii
Database: MapMan bin assignment (PLAZA 5.0)
Identifier: 13.6.1.2.4
Parent bin: Cell cycle organisation > organelle division > plastid division > FtsZ ring placement

Genes assigned to this bin (1):
- AET5Gv20828500
